AMP biosynthesis via de novo pathway in Colwellia chukchiensis

Class: Purine metabolism. Proteins placed by automatic annotation (unreviewed entries).

Sub-pathway: AMP from IMP
Step 1 of 2: adenylosuccinate synthase (EC 6.3.4.4). Genes: purA (SAMN05216262_12151, A0A1H7T0F4)
  IMP + L-aspartate + GTP = N(6)-(1,2-dicarboxyethyl)-AMP + GDP + phosphate + 2 H(+) [RHEA:15753]
Step 2 of 2: adenylosuccinate lyase (EC 4.3.2.2). Genes: SAMN05216262_12016 (A0A1H7SPR7)
  (2S)-2-[5-amino-1-(5-phospho-beta-D-ribosyl)imidazole-4-carboxamido]succinate = 5-amino-1-(5-phospho-beta-D-ribosyl)imidazole-4-carboxamide + fumarate [RHEA:23920]
  N(6)-(1,2-dicarboxyethyl)-AMP = fumarate + AMP [RHEA:16853]
